Acetoin degradation in Paenibacillus bovis

Class: Ketone degradation. Proteins placed by automatic annotation (unreviewed entries).

Other members. Genes: AR543_12750 (A0A172ZGK7)
